S-adenosyl-L-methionine biosynthesis in Dyella monticola

Class: Amino-acid biosynthesis. Proteins placed by automatic annotation (unreviewed entries).

Sub-pathway: S-adenosyl-L-methionine from L-methionine
Step 1 of 1: methionine adenosyltransferase (EC 2.5.1.6). Genes: metK (DWU98_00010, A0A370X803)
  L-methionine + ATP + H2O = S-adenosyl-L-methionine + phosphate + diphosphate [RHEA:21080]
